Membrane Lipid Metabolism in Zhongshania aliphaticivorans SM2
Subsystem of EMBL GEMs Zhongshania aliphaticivorans SM2, a genome-scale metabolic model of Zhongshania aliphaticivorans SM2. It holds 53 reactions and 42 genes.
The model file names no subsystems; reactions are grouped by the subsystem or pathway that their identifiers have in BiGG, VMH, KEGG or MetaCyc, so a group may be only a fragment of its pathway.

1. Acyl-CoA dehydrogenase (butanoyl-CoA) (ACOAD1f), EC 1.3.99.3
   Butanoyl-CoA + FAD <-> Crotonoyl-CoA + FADH2  (cytosol)
   Genes: AZF00_RS04455 or AZF00_RS04520 or AZF00_RS05705 or AZF00_RS06095 or AZF00_RS07055 or AZF00_RS14060 or AZF00_RS00615 or AZF00_RS09795

2. 3-hydroxyacyl-CoA dehydratase (3-hydroxybutanoyl-CoA) (ECOAH1), EC 4.2.1.55
   (S)-3-Hydroxybutanoyl-CoA <-> Crotonoyl-CoA + H2O  (cytosol)
   Genes: AZF00_RS04035 or AZF00_RS04525 or AZF00_RS04570 or AZF00_RS05290 or AZF00_RS07280 or AZF00_RS02845 or AZF00_RS12280 or AZF00_RS02650 or fadB

3. Acyl-CoA dehydrogenase (hexanoyl-CoA) (ACOAD2f), EC 1.3.99.3
   FAD + Hexanoyl-CoA (n-C6:0CoA) <-> FADH2 + Trans-Hex-2-enoyl-CoA  (cytosol)
   Genes: AZF00_RS04455 or AZF00_RS04520 or AZF00_RS05705 or AZF00_RS06095 or AZF00_RS07055 or AZF00_RS14060 or AZF00_RS00615 or AZF00_RS09795

4. 3-hydroxyacyl-CoA dehydratase (3-hydroxyhexanoyl-CoA) (ECOAH2), EC 4.2.1.74
   (S)-3-Hydroxyhexanoyl-CoA <-> H2O + Trans-Hex-2-enoyl-CoA  (cytosol)
   Genes: AZF00_RS04035 or AZF00_RS04525 or AZF00_RS04570 or AZF00_RS05290 or AZF00_RS07280 or AZF00_RS12280 or AZF00_RS02650 or fadB

5. Acyl-CoA dehydrogenase (octanoyl-CoA) (ACOAD3f), EC 1.3.99.3
   FAD + Octanoyl-CoA (n-C8:0CoA) <-> FADH2 + Trans-Oct-2-enoyl-CoA  (cytosol)
   Genes: AZF00_RS04455 or AZF00_RS04520 or AZF00_RS05705 or AZF00_RS06095 or AZF00_RS07055 or AZF00_RS14060 or AZF00_RS00615 or AZF00_RS09795

6. 3-hydroxyacyl-CoA dehydratase (3-hydroxyoctanoyl-CoA) (ECOAH3), EC 4.2.1.74
   (S)-3-Hydroxyoctanoyl-CoA <-> H2O + Trans-Oct-2-enoyl-CoA  (cytosol)
   Genes: AZF00_RS04035 or AZF00_RS04525 or AZF00_RS04570 or AZF00_RS05290 or AZF00_RS07280 or AZF00_RS12280 or AZF00_RS02650 or fadB

7. Acyl-CoA dehydrogenase (dodecanoyl-CoA) (ACOAD5f), EC 1.3.99.3
   Dodecanoyl-CoA (n-C12:0CoA) + FAD -> Trans-Dodec-2-enoyl-CoA + FADH2  (cytosol)
   Genes: AZF00_RS04455 or AZF00_RS04520 or AZF00_RS05705 or AZF00_RS06095 or AZF00_RS07055 or AZF00_RS14060 or AZF00_RS00615 or AZF00_RS09795

8. 3-hydroxyacyl-CoA dehydratase (3-hydroxydodecanoyl-CoA) (ECOAH5), EC 4.2.1.74
   (S)-3-Hydroxydodecanoyl-CoA <-> Trans-Dodec-2-enoyl-CoA + H2O  (cytosol)
   Genes: AZF00_RS04035 or AZF00_RS04525 or AZF00_RS04570 or AZF00_RS05290 or AZF00_RS07280 or AZF00_RS12280 or AZF00_RS02650 or fadB

9. Acyl-CoA dehydrogenase (tetradecanoyl-CoA) (ACOAD6f), EC 1.3.99.3
   FAD + Tetradecanoyl-CoA (n-C14:0CoA) <-> FADH2 + Trans-Tetradec-2-enoyl-CoA  (cytosol)
   Genes: AZF00_RS04455 or AZF00_RS04520 or AZF00_RS05705 or AZF00_RS06095 or AZF00_RS07055 or AZF00_RS14060 or AZF00_RS00615 or AZF00_RS09795

10. 3-cis-2-trans-enoyl-CoA isomerase (CTECOAI6), EC 5.3.3.8
   Tetradecenoyl-CoA (n-C14:1CoA) <-> Trans-Tetradec-2-enoyl-CoA  (cytosol)
   Genes: AZF00_RS04525 or AZF00_RS04570 or AZF00_RS05290 or AZF00_RS07280 or AZF00_RS12280 or AZF00_RS17340 or AZF00_RS02650 or fadB

11. 3-hydroxyacyl-CoA dehydratase (3-hydroxytetradecanoyl-CoA) (ECOAH6), EC 4.2.1.74
   (S)-3-Hydroxytetradecanoyl-CoA <-> H2O + Trans-Tetradec-2-enoyl-CoA  (cytosol)
   Genes: AZF00_RS04035 or AZF00_RS04525 or AZF00_RS04570 or AZF00_RS05290 or AZF00_RS07280 or AZF00_RS12280 or AZF00_RS02650 or fadB

12. Acyl-CoA dehydrogenase (octadecanoyl-CoA) (ACOAD8f)
   FAD + Stearoyl-CoA (n-C18:0CoA) <-> FADH2 + Trans-Octadec-2-enoyl-CoA  (cytosol)
   Genes: AZF00_RS04455 or AZF00_RS04520 or AZF00_RS05705 or AZF00_RS06095 or AZF00_RS07055 or AZF00_RS14060 or AZF00_RS00615 or AZF00_RS09795

13. 3-cis-2-trans-enoyl-CoA isomerase (CTECOAI8), EC 5.3.3.8
   Octadecenoyl-CoA (n-C18:1CoA) <-> Trans-Octadec-2-enoyl-CoA  (cytosol)
   Genes: AZF00_RS04525 or AZF00_RS04570 or AZF00_RS05290 or AZF00_RS07280 or AZF00_RS12280 or AZF00_RS17340 or AZF00_RS02650 or fadB

14. 3-hydroxyacyl-CoA dehydratase (3-hydroxyoctadecanoyl-CoA) (ECOAH8), EC 4.2.1.134
   (S)-3-Hydroxyoctadecanoyl-CoA <-> H2O + Trans-Octadec-2-enoyl-CoA  (cytosol)
   Genes: AZF00_RS04035 or AZF00_RS04525 or AZF00_RS04570 or AZF00_RS05290 or AZF00_RS07280 or AZF00_RS12280 or AZF00_RS02650 or fadB

15. 3-cis-2-trans-enoyl-CoA isomerase (CTECOAI7), EC 5.3.3.8
   Hexadecenoyl-CoA (n-C16:1CoA) <-> Trans-Hexadec-2-enoyl-CoA  (cytosol)
   Genes: AZF00_RS04525 or AZF00_RS04570 or AZF00_RS05290 or AZF00_RS07280 or AZF00_RS12280 or AZF00_RS17340 or AZF00_RS02650 or fadB

16. Acyl-CoA dehydrogenase (hexadecanoyl-CoA) (ACOAD7f), EC 1.3.99.3
   FAD + Palmitoyl-CoA (n-C16:0CoA) <-> FADH2 + Trans-Hexadec-2-enoyl-CoA  (cytosol)
   Genes: AZF00_RS04455 or AZF00_RS04520 or AZF00_RS05705 or AZF00_RS06095 or AZF00_RS07055 or AZF00_RS14060 or AZF00_RS00615 or AZF00_RS09795

17. 3-hydroxyacyl-CoA dehydratase (3-hydroxyhexadecanoyl-CoA) (ECOAH7), EC 4.2.1.74
   (S)-3-Hydroxyhexadecanoyl-CoA <-> H2O + Trans-Hexadec-2-enoyl-CoA  (cytosol)
   Genes: AZF00_RS04035 or AZF00_RS04525 or AZF00_RS04570 or AZF00_RS05290 or AZF00_RS07280 or AZF00_RS12280 or AZF00_RS02650 or fadB

18. Acetyl-CoA C-acetyltransferase (ACACT1r), EC 2.3.1.9
   2 Acetyl-CoA <-> Acetoacetyl-CoA + CoA  (cytosol)
   Genes: AZF00_RS03975 or AZF00_RS05305 or AZF00_RS06465 or pcaF or AZF00_RS13185 or AZF00_RS14055 or AZF00_RS11305 or AZF00_RS16365

19. 3-hydroxyacyl-CoA dehydrogenase (acetoacetyl-CoA) (HACD1), EC 1.1.1.35
   Acetoacetyl-CoA + H+ + NADH <-> (S)-3-Hydroxybutanoyl-CoA + NAD+  (cytosol)
   Genes: AZF00_RS04035 or fadB

20. 3-hydroxyacyl-CoA dehydrogenase (acetoacetyl-CoA) (HACD1i), EC 1.1.1.35
   (S)-3-Hydroxybutanoyl-CoA + NAD+ -> Acetoacetyl-CoA + H+ + NADH  (cytosol)
   Genes: AZF00_RS04035 or AZF00_RS02845 or AZF00_RS10315 or AZF00_RS17340 or fadB

21. 3-ketoacyl-CoA thiolase (KAT1), EC 2.3.1.9
   Acetoacetyl-CoA + CoA -> 2 Acetyl-CoA  (cytosol)
   Genes: AZF00_RS04135 or AZF00_RS05305 or AZF00_RS13185 or fadA

22. Acetyl-CoA C-acyltransferase (butanoyl-CoA) (r) (ACACT2r), EC 2.3.1.9
   Acetyl-CoA + Butanoyl-CoA <-> 3-Oxohexanoyl-CoA + CoA  (cytosol)
   Genes: AZF00_RS03975 or AZF00_RS05305 or AZF00_RS13185 or AZF00_RS11305 or AZF00_RS16365

23. 3-hydroxyacyl-CoA dehydrogenase (3-oxohexanoyl-CoA) (HACD2), EC 1.1.1.35
   3-Oxohexanoyl-CoA + H+ + NADH <-> (S)-3-Hydroxyhexanoyl-CoA + NAD+  (cytosol)
   Genes: AZF00_RS04035 or fadB

24. 3-hydroxyacyl-CoA dehydrogenase (3-oxohexanoyl-CoA) (HACD2i), EC 1.1.1.35
   (S)-3-Hydroxyhexanoyl-CoA + NAD+ -> 3-Oxohexanoyl-CoA + H+ + NADH  (cytosol)
   Genes: AZF00_RS04035 or AZF00_RS10315 or AZF00_RS17340 or fadB

25. Acetyl-CoA C-acyltransferase (hexanoyl-CoA) (r) (ACACT3r), EC 2.3.1.9
   Acetyl-CoA + Hexanoyl-CoA (n-C6:0CoA) <-> 3-Oxooctanoyl-CoA + CoA  (cytosol)
   Genes: AZF00_RS03975 or AZF00_RS05305 or AZF00_RS13185 or AZF00_RS11305

26. 3-hydroxyacyl-CoA dehydrogenase (3-oxooctanoyl-CoA) (HACD3), EC 1.1.1.35
   3-Oxooctanoyl-CoA + H+ + NADH <-> (S)-3-Hydroxyoctanoyl-CoA + NAD+  (cytosol)
   Genes: AZF00_RS04035 or fadB

27. 3-hydroxyacyl-CoA dehydrogenase (3-oxooctanoyl-CoA) (HACD3i), EC 1.1.1.35
   (S)-3-Hydroxyoctanoyl-CoA + NAD+ -> 3-Oxooctanoyl-CoA + H+ + NADH  (cytosol)
   Genes: AZF00_RS04035 or AZF00_RS10315 or AZF00_RS17340 or fadB

28. Acetyl-CoA C-acyltransferase (octanoyl-CoA) (r) (ACACT4r), EC 2.3.1.9
   Acetyl-CoA + Octanoyl-CoA (n-C8:0CoA) <-> 3-Oxodecanoyl-CoA + CoA  (cytosol)
   Genes: AZF00_RS03975 or AZF00_RS05305 or AZF00_RS13185 or AZF00_RS11305

29. 3-hydroxyacyl-CoA dehydrogenase (3-oxodecanoyl-CoA) (HACD4), EC 1.1.1.35
   3-Oxodecanoyl-CoA + H+ + NADH <-> (S)-3-Hydroxydecanoyl-CoA + NAD+  (cytosol)
   Genes: AZF00_RS04035 or fadB

30. 3-hydroxyacyl-CoA dehydratase (3-hydroxydecanoyl-CoA) (ECOAH4), EC 4.2.1.74
   (S)-3-Hydroxydecanoyl-CoA <-> Trans-Dec-2-enoyl-CoA + H2O  (cytosol)
   Genes: AZF00_RS04035 or AZF00_RS04525 or AZF00_RS04570 or AZF00_RS05290 or AZF00_RS07280 or AZF00_RS12280 or AZF00_RS02650 or fadB

31. Acyl-CoA dehydrogenase (decanoyl-CoA) (ACOAD4f), EC 1.3.99.3
   Decanoyl-CoA (n-C10:0CoA) + FAD <-> Trans-Dec-2-enoyl-CoA + FADH2  (cytosol)
   Genes: AZF00_RS04455 or AZF00_RS04520 or AZF00_RS05705 or AZF00_RS06095 or AZF00_RS07055 or AZF00_RS14060 or AZF00_RS00615 or AZF00_RS09795

32. 3-hydroxyacyl-CoA dehydrogenase (3-oxodecanoyl-CoA) (HACD4i), EC 1.1.1.35
   (S)-3-Hydroxydecanoyl-CoA + NAD+ -> 3-Oxodecanoyl-CoA + H+ + NADH  (cytosol)
   Genes: AZF00_RS04035 or AZF00_RS10315 or AZF00_RS17340 or fadB

33. Acetyl-CoA C-acyltransferase (dodecanoyl-CoA) (r) (ACACT6r), EC 2.3.1.9
   Acetyl-CoA + Dodecanoyl-CoA (n-C12:0CoA) <-> 3-Oxotetradecanoyl-CoA + CoA  (cytosol)
   Genes: AZF00_RS03975 or AZF00_RS05305 or AZF00_RS13185 or AZF00_RS11305

34. 3-hydroxyacyl-CoA dehydrogenase (3-oxotetradecanoyl-CoA) (HACD6), EC 1.1.1.35
   3-Oxotetradecanoyl-CoA + H+ + NADH <-> (S)-3-Hydroxytetradecanoyl-CoA + NAD+  (cytosol)
   Genes: AZF00_RS04035 or fadB

35. 3-hydroxyacyl-CoA dehydrogenase (3-oxotetradecanoyl-CoA) (HACD6i), EC 1.1.1.35
   (S)-3-Hydroxytetradecanoyl-CoA + NAD+ -> 3-Oxotetradecanoyl-CoA + H+ + NADH  (cytosol)
   Genes: AZF00_RS04035 or AZF00_RS10315 or AZF00_RS17340 or fadB

36. Acetyl-CoA C-acyltransferase (tetradecanoyl-CoA) (r) (ACACT7r), EC 2.3.1.9
   Acetyl-CoA + Tetradecanoyl-CoA (n-C14:0CoA) <-> 3-Oxohexadecanoyl-CoA + CoA  (cytosol)
   Genes: AZF00_RS03975 or AZF00_RS05305 or AZF00_RS13185 or AZF00_RS11305

37. 3-hydroxyacyl-CoA dehydrogenase (3-oxohexadecanoyl-CoA) (HACD7), EC 1.1.1.35
   3-Oxohexadecanoyl-CoA + H+ + NADH <-> (S)-3-Hydroxyhexadecanoyl-CoA + NAD+  (cytosol)
   Genes: AZF00_RS04035 or fadB

38. 3-hydroxyacyl-CoA dehydrogenase (3-oxohexadecanoyl-CoA) (HACD7i), EC 1.1.1.35
   (S)-3-Hydroxyhexadecanoyl-CoA + NAD+ -> 3-Oxohexadecanoyl-CoA + H+ + NADH  (cytosol)
   Genes: AZF00_RS04035 or AZF00_RS10315 or AZF00_RS17340 or fadB

39. Acetyl-CoA acyltransferase (hexadecanoyl-CoA), (r) (ACACT8r)
   3-Oxooctadecanoyl-CoA + CoA <-> Acetyl-CoA + Palmitoyl-CoA (n-C16:0CoA)  (cytosol)
   Genes: AZF00_RS03975 or AZF00_RS05305 or AZF00_RS13185 or AZF00_RS11305

40. Acetyl-CoA carboxylase (ACCOAC), EC 6.4.1.2
   Acetyl-CoA + ATP + Bicarbonate -> ADP + H+ + Malonyl-CoA + Phosphate  (cytosol)
   Genes: accC and accB and accA and accD

41. Malonyl-CoA-ACP transacylase (MCOATA), EC 2.3.1.86
   Acyl carrier protein + Malonyl-CoA <-> CoA + Malonyl-[acyl-carrier protein]  (cytosol)
   Genes: fabD or (acpP and fabD)

42. Beta-ketoacyl-ACP synthase (KAS14), EC 2.3.1.86
   Acetyl-ACP + H+ + Malonyl-[acyl-carrier protein] -> Acyl carrier protein + Acetoacetyl-ACP + CO2  (cytosol)
   Genes: AZF00_RS06700 or AZF00_RS06795 or fabB or fabF or AZF00_RS00575

43. Acetyl-CoA ACP transacylase (ACOATA), EC 2.3.1.86
   Acyl carrier protein + Acetyl-CoA <-> Acetyl-ACP + CoA  (cytosol)
   Genes: AZF00_RS06700 or AZF00_RS06795 or fabB or AZF00_RS00575

44. Beta-ketoacyl-ACP synthase (2) (KAS15), EC 2.3.1.180
   Acetyl-CoA + H+ + Malonyl-[acyl-carrier protein] -> Acetoacetyl-ACP + CO2 + CoA  (cytosol)
   Genes: AZF00_RS06700 or AZF00_RS00575

45. 3-hydroxy-myristoyl-ACP synthesis (KAS16)
   Dodecanoyl-ACP (n-C12:0ACP) + 2 H+ + Malonyl-[acyl-carrier protein] + NADPH -> (R)-3-Hydroxytetradecanoyl-[acyl-carrier protein] + Acyl carrier protein + CO2 + NADP+  (cytosol)
   Genes: fabF and AZF00_RS00640

46. Malonyl-ACP decarboxylase (MACPD), EC 4.1.1.87
   H+ + Malonyl-[acyl-carrier protein] -> Acetyl-ACP + CO2  (cytosol)
   Genes: AZF00_RS06700 or fabB or AZF00_RS00575

47. Acetyl-CoA C-acyltransferase (decanoyl-CoA) (r) (ACACT5r), EC 2.3.1.9
   3-Oxododecanoyl-CoA + CoA -> Acetyl-CoA + Decanoyl-CoA (n-C10:0CoA)  (cytosol)
   Genes: AZF00_RS03975 or AZF00_RS05305 or AZF00_RS13185 or AZF00_RS11305

48. CDP-Diacylglycerol pyrophostatase (Ecoli) (CDAPPA_EC)
   H2O + 0.02 CDPdiacylglycerol (E coli) -> CMP + 2 H+ + 0.02 Phosphatidate (E.coli)  (cytosol)

49. CDP-Diacylglycerol synthetase (Ecoli) (DASYN_EC)
   CTP + H+ + 0.02 Phosphatidate (E.coli) <-> Diphosphate + 0.02 CDPdiacylglycerol (E coli)  (cytosol)
   Genes: AZF00_RS12470

50. 3-hydroxyacyl-CoA dehydrogenase (3-oxododecanoyl-CoA) (HACD5), EC 1.1.1.35
   3-Oxododecanoyl-CoA + H+ + NADH <-> (S)-3-Hydroxydodecanoyl-CoA + NAD+  (cytosol)
   Genes: AZF00_RS04035 or fadB

51. 3-hydroxyacyl-CoA dehydrogenase (3-oxododecanoyl-CoA) (HACD5i), EC 1.1.1.35
   (S)-3-Hydroxydodecanoyl-CoA + NAD+ -> 3-Oxododecanoyl-CoA + H+ + NADH  (cytosol)
   Genes: AZF00_RS04035 or AZF00_RS10315 or AZF00_RS17340 or fadB

52. 3-hydroxyacyl-CoA dehydrogenase (3-oxooctadecanoyl-CoA), peroxisomal (HACD8), EC 1.1.1.35
   3-Oxooctadecanoyl-CoA + H+ + NADH <-> (S)-3-Hydroxyoctadecanoyl-CoA + NAD+  (cytosol)
   Genes: AZF00_RS04035 or fadB

53. 3-hydroxyacyl-CoA dehydrogenase (3-oxooctadecanoyl-CoA) (HACD8i), EC 1.1.1.35
   (S)-3-Hydroxyoctadecanoyl-CoA + NAD+ -> 3-Oxooctadecanoyl-CoA + H+ + NADH  (cytosol)
   Genes: AZF00_RS04035 or AZF00_RS17340 or fadB

Genes: AZF00_RS03975, AZF00_RS05305, AZF00_RS06465, pcaF, AZF00_RS13185, AZF00_RS14055, AZF00_RS11305, AZF00_RS16365, accC, accB, accA, accD, AZF00_RS04455, AZF00_RS04520, AZF00_RS05705, AZF00_RS06095, AZF00_RS07055, AZF00_RS14060, AZF00_RS00615, AZF00_RS09795, AZF00_RS06700, AZF00_RS06795, fabB, AZF00_RS00575, AZF00_RS04525, AZF00_RS04570, AZF00_RS05290, AZF00_RS07280, AZF00_RS12280, AZF00_RS17340, AZF00_RS02650, fadB, AZF00_RS12470, AZF00_RS04035, AZF00_RS02845, AZF00_RS10315, fabF, AZF00_RS00640, AZF00_RS04135, fadA, fabD, acpP